Organism: Eucalyptus grandis
Source: MapMan bin assignment (PLAZA 5.0)

Genes assigned to this bin (1):
- LOC104426108 (ATP-dependent Clp protease adapter protein CLPS1, chloroplastic)

MapMan bin: Protein homeostasis > proteolysis > serine-type peptidase activities > chloroplast Clp-type protease complex > adaptor component ClpS
Identifier: 19.4.2.9.6
Parent bin: Protein homeostasis > proteolysis > serine-type peptidase activities > chloroplast Clp-type protease complex
